EMBL GEMs Lactobacillus pasteurii DSM 23907 CRBIP 24 76 type strain CRBIP 24 76: genome-scale metabolic model of Lactobacillus pasteurii DSM 23907 CRBIP 24 76 type strain CRBIP 24 76
Built automatically with CarveMe from the RefSeq genome (Machado et al. 2018, PMID 30192979).

The model has 934 reactions, 727 metabolites and 364 genes. Metabolites by compartment: cytosol 494, extracellular space 142, periplasm 91.
The model file names no subsystems; reactions are grouped by the subsystem or pathway that their identifiers have in BiGG, VMH, KEGG or MetaCyc, so a group may be only a fragment of its pathway.

Subsystems (reactions, genes):
- Exchange and demand reactions: 141, 0
- Nucleotide Salvage Pathway: 80, 32
- Cofactor and Prosthetic Group Biosynthesis: 67, 45
- Transport: 65, 66
- Alternate Carbon Metabolism: 58, 41
- Transport, Inner Membrane: 52, 26
- Cell Envelope Biosynthesis: 44, 19
- Transport, Outer Membrane Porin: 37, 1
- Transport, extracellular: 31, 21
- Glycerophospholipid metabolism: 29, 5
- Membrane Lipid Metabolism: 20, 1
- Purine and Pyrimidine Biosynthesis: 20, 14
- Glycolysis / Gluconeogenesis: 20, 25
- Inorganic Ion Transport and Metabolism: 20, 12
- Pentose phosphate pathway: 13, 10
- Arginine and proline metabolism: 10, 5
- Methionine Metabolism: 10, 4
- Carbohydrates and related molecules: 10, 8
- Cysteine Metabolism: 9, 6
- Tyrosine, Tryptophan, and Phenylalanine Metabolism: 9, 2
- Folate Metabolism: 9, 5
- Nucleotides and nucleic acids: 8, 2
- Reactions with no subsystem: 8, 5
- Pyruvate metabolism: 7, 7
- Valine, leucine, and isoleucine metabolism: 7, 1
- Amino acids and related molecules: 7, 3
- Oxidative Phosphorylation: 7, 5
- Sterol Biosynthesis: 6, 3
- Alanine and Aspartate Metabolism: 5, 6
- Starch and sucrose metabolism: 5, 5
- Citric Acid Cycle: 5, 6
- Murein Biosynthesis: 5, 4
- PHAs Metabolism: 4, 0
- Transport, Outer Membrane: 4, 1
- Threonine and Lysine Metabolism: 4, 3
- Pyrimidine metabolism: 4, 2
- Glycine and Serine Metabolism: 4, 2
- NAD Metabolism: 4, 3
- Nucleotide Metabolism: 3, 3
- Murein Recycling: 3, 0
- Purine metabolism: 3, 1
- ATP-driven transport: 3, 3
- Butanoate metabolism: 3, 3
- Membrane bioenergetics: 3, 5
- Anaplerotic Reactions: 3, 3
- Lipids: 2, 0
- Glycerolipid metabolism: 2, 2
- Methylglyoxal Metabolism: 2, 2
- Aromatic Compound degradation: 2, 0
- Secondary transporters: 2, 0
- Folate biosynthesis: 2, 0
- Riboflavin metabolism: 2, 2
- Polyprenyl Metabolism: 2, 1
- Fatty Acid Metabolism: 2, 0
- Glyoxylate and dicarboxylate metabolism: 2, 1
- Central Metabolism: 2, 1
- Histidine metabolism: 2, 1
- Biomass and maintenance functions: 2, 3
- Gluconeogenesis: 2, 1
- Pentose and glucuronate interconversions: 2, 0
- Glycine, serine, alanine, and threonine metabolism: 2, 1
- Benzoate degradation: 1, 1
- Propanoate metabolism: 1, 0
- Pyruvate Met: 1, 1
- Nucleotides: 1, 1
- IMP Biosynthesis: 1, 0
- Stickland Reaction: 1, 0
- Redox Metabolism: 1, 1
- Urea cycle/amino group metabolism: 1, 0
- ARG transport: 1, 1
- Cellulose Metabolism: 1, 0
- Phenylacetyl-CoA pathway: 1, 0
- Fatty acid activation: 1, 0
- Fructose and mannose metabolism: 1, 1
- Phosphate and sulfur: 1, 0
- Galactose metabolism: 1, 1
- Glycine, serine and threonine metabolism: 1, 0
- One carbon pool by folate: 1, 0
- Glutamate metabolism: 1, 1
- Sulfur metabolism: 1, 0
- Vitamins and Cofactor Biosynthesis: 1, 0
- Nicotinate and nicotinamide metabolism: 1, 1
- TCA cycle: 1, 2
- Phenylalanine metabolism: 1, 0
- Respiration: 1, 1
- Starch metabolism: 1, 1
- Vitamin B6 metabolism: 1, 0
- Pyridoxine Metabolism: 1, 0
- Raffinose Metabolism: 1, 1
- SUC transport: 1, 0
- Nucleotide interconversion: 1, 0
- Thiamine metabolism: 1, 1
- Tryptophan metabolism: 1, 3
- Aminosugar metabolism: 1, 1

Biomass reaction Biomass reaction: 0.000215957 10-Formyltetrahydrofolate + 0.497466 L-Alanine + 0.000215957 S-Adenosyl-L-methionine + 0.286451 L-Arginine + 0.233442 L-Asparagine + 0.233442 L-Aspartate + 52.4155 ATP + 0.00504062 Calcium + 0.00504062 Chloride + 0.000557809 Coenzyme A + 9.68419e-05 Co2+ + 0.129292 CTP + 0.000686609 Cu2+ + 0.0886878 L-Cysteine + 0.0253397 DATP + 0.0261638 DCTP + 0.0261638 DGTP + 0.0253397 DTTP + 0.000215957 Flavin adenine dinucleotide oxidized + 0.00650293 Fe2+ + 0.00756142 Fe3+ + 0.254849 L-Glutamine + 0.254849 L-Glutamate + 0.59329 Glycine + 0.208303 GTP + 47.0666 H2O + 0.0917461 L-Histidine + 0.281354 L-Isoleucine + 0.189029 Potassium + 0.436303 L-Leucine + 0.332324 L-Lysine + 0.148832 L-Methionine + 0.00840103 Magnesium + 0.000215957 5,10-Methylenetetrahydrofolate + 0.000669178 Mn2+ + 9.68419e-05 Menaquinol 8 + 0.00177318 Nicotinamide adenine dinucleotide + 0.000432883 Nicotinamide adenine dinucleotide phosphate + 0.179414 L-Phenylalanine + 0.214074 L-Proline + 0.000215957 Pyridoxal 5'-phosphate + 0.000215957 Riboflavin + 0.208977 L-Serine + 0.004201 Sulfate + 0.000215957 5,6,7,8-Tetrahydrofolate + 0.000215957 Thiamine diphosphate + 0.245675 L-Threonine + 0.0550478 L-Tryptophan + 0.133541 L-Tyrosine + 0.0968419 Undecaprenyl-diphospho-N-acetylmuramoyl-(N-acetylglucosamine)-L-ala-D-glu-meso-2,6-diaminopimeloyl-D-ala-D-ala + 0.139553 UTP + 0.409798 L-Valine + 0.000330231 Zinc => 52.2462 ADP + 52.2462 H+ + 52.242 Phosphate + 0.749462 Diphosphate